Clusters of the STRING functional association network
Organism: Populus trichocarpa
Each line gives the genes, then the name.

A0A2K1XE93, A0A2K1XPH5, A0A2K1XRV6, A0A2K1YKN3, A0A2K1Z2B4, A0A2K1Z6U3, A0A2K1ZSA1, A0A2K2A0J4, A0A2K2AN24, A0A2K2BC25, A0A2K2BJ45, A0A2K2BVV4, A0A2K2CDG6, A0A2K2CDI2, A0A3N7ENI6, A0A3N7ETA7, A0A3N7FLP5, A0A3N7FN66, A0A3N7FPC2, A0A3N7GBW6, A0A3N7H4D9, A0A3N7HS62, B9H515_POPTR, B9HS19_POPTR, B9MVT0_POPTR, U5GSS1_POPTR -> Subtilase family
A0A2K1XE93, A0A2K1XRV6, A0A2K1YKN3, A0A2K1Z2B4, A0A2K1Z6U3, A0A2K2A0J4, A0A2K2AN24, A0A2K2BC25, A0A2K2BJ45, A0A2K2BVV4, A0A2K2CDG6, A0A2K2CDI2, A0A3N7ETA7, A0A3N7FLP5, A0A3N7FN66, A0A3N7GBW6, A0A3N7H4D9, A0A3N7HS62, B9H515_POPTR, B9MVT0_POPTR, U5GSS1_POPTR -> Subtilase family
A0A2K1XE93, A0A2K1YKN3, A0A2K1Z6U3, A0A2K2AN24, A0A2K2BC25, A0A2K2BJ45, A0A2K2BVV4, A0A2K2CDG6, A0A2K2CDI2, A0A3N7ETA7, A0A3N7FLP5, A0A3N7FN66, A0A3N7GBW6, A0A3N7H4D9, A0A3N7HS62, B9H515_POPTR -> Subtilase family
A0A2K1YKN3, A0A2K1Z6U3, A0A2K2AN24, A0A2K2BJ45, A0A2K2BVV4, A0A2K2CDI2, A0A3N7FLP5, A0A3N7FN66, A0A3N7GBW6, A0A3N7HS62, B9H515_POPTR -> Subtilase family
A0A2K1Z6U3, A0A2K2AN24, A0A2K2BJ45, A0A2K2BVV4, A0A3N7FLP5, A0A3N7GBW6 -> Subtilase family
A0A2K1XFX6, A0A2K1ZTR4, A0A2K2BNS4, A0A3N7F2B7, A9P870_POPTR, A9P8B5_POPTR, A9P8D7_POPTR, A9P8G8_POPTR, A9P8I6_POPTR, POPTR_T165500, A9P8R9_POPTR, A9P931_POPTR, A9P941_POPTR, A9P978_POPTR, A9P9G6_POPTR, A9P9G9_POPTR, A9P9M3_POPTR, A9P9N6_POPTR, A9PAM1_POPTR, A9PAT8_POPTR, A9PB00_POPTR, A9PB37_POPTR, A9PBE6_POPTR, A9PBE9_POPTR, A9PBL0_POPTR, A9PBR8_POPTR, A9PBT5_POPTR, POPTR_T161500, A9PBY3_POPTR, A9PC11_POPTR, A9PC42_POPTR, A9PCM7_POPTR, A9PCN1_POPTR, A9PCN3_POPTR, A9PD13_POPTR, A9PD39_POPTR, A9PDS2_POPTR, A9PDT3_POPTR, A9PE32_POPTR, A9PF35_POPTR, A9PFA8_POPTR, A9PFX5_POPTR, POPTR_T159900, A9PGT6_POPTR, A9PH37_POPTR, A9PHS4_POPTR, A9PHS9_POPTR, A9PI77_POPTR, B9GFQ5_POPTR, B9GFS1_POPTR, B9GQP4_POPTR, B9GSR8_POPTR, B9HHM2_POPTR, B9HKY7_POPTR, B9HVZ3_POPTR, B9I0P1_POPTR, B9I117_POPTR, B9I801_POPTR -> Cytosolic large ribosomal subunit
A0A3N7FLQ1, A9PEJ9_POPTR, B9GSN7_POPTR, B9GTT8_POPTR, B9H884_POPTR -> RAN GTPase-activating protein 1/2, and SUMO conjugating enzyme activity
A0A2K1X428, A0A2K1XDH7, A0A2K1XKX1, A0A2K1Y8X9, A0A2K1YKM5, A0A2K1YWX6, A0A2K1ZVU9, A0A2K2AAK2, A0A2K2BI37, A0A2K2BTL7, A0A2K2C122, A0A3N7F3E8, B9GF69_POPTR, B9H0W7_POPTR, B9HT42_POPTR, B9IHH6_POPTR -> Mixed, incl. Telomere cap complex, and DHHC palmitoyltransferase
A0A2K1X428, A0A2K1XDH7, A0A2K1Y8X9, A0A2K1YWX6, A0A2K1ZVU9, A0A2K2AAK2, A0A2K2BI37, A0A2K2C122, A0A3N7F3E8, B9H0W7_POPTR, B9IHH6_POPTR -> Mixed, incl. Telomere cap complex, and Telomere
A0A2K1XDH7, A0A2K1Y8X9, A0A2K2AAK2, A0A2K2BI37, A0A2K2C122, A0A3N7F3E8 -> Telomere cap complex, and Telomere
A0A2K2B5Q6, A0A2K2BVY6, B9GU56_POPTR, B9I4H9_POPTR, B9ICZ0_POPTR -> PA domain superfamily
A0A2K1XJ33, A0A2K1Y3G3, A0A2K1Y8I6, A0A2K1Z082, A0A2K1ZLB0, A0A2K1ZQP4, A0A2K2B0Q4, A0A3N7EVM4, A0A3N7FD23, A9PFH8_POPTR, B9GR14_POPTR, B9N710_POPTR, U5GV72_POPTR -> Inorganic H+ pyrophosphatase, and Dynamin, GTPase region, conserved site
A0A2K1Y3G3, A0A2K1ZLB0, A0A3N7EVM4, A0A3N7FD23, U5GV72_POPTR -> Inorganic H+ pyrophosphatase
A0A2K1WPI8, A0A2K1WTD8, A0A2K1WVQ0, A0A2K1X3F0, A0A2K1X3F5, A0A2K1XJG4, A0A2K1XM58, A0A2K1Y2G9, A0A2K1Y3H9, A0A2K1Y671, A0A2K1YAH8, A0A2K1YBA5, A0A2K1YJ35, A0A2K1YMM0, A0A2K1YX40, A0A2K1YXA9, A0A2K1YZK9, A0A2K1YZL5, A0A2K1Z255, A0A2K1Z4A9, A0A2K1ZCJ3, A0A2K1ZCK3, A0A2K1ZP87, A0A2K1ZRD6, A0A2K1ZSP7, A0A2K1ZT25, A0A2K2ACC2, A0A2K2ACF1, A0A2K2B360, A0A2K2B9I4, A0A2K2BJW1, A0A2K2BVG6, A0A2K2C1B5, A0A2K2C2Z0, A0A3N7EHR8, A0A3N7FCD1, A0A3N7FRB5, A0A3N7G0R1, B9GPP9_POPTR, B9GWA5_POPTR, B9H5V1_POPTR, B9H6H7_POPTR, B9HBT6_POPTR, B9HDL4_POPTR, B9HER1_POPTR, B9HMG4_POPTR, B9HTJ5_POPTR, B9HWQ1_POPTR, B9I4D3_POPTR, B9I601_POPTR, B9IAX9_POPTR, B9ID34_POPTR, B9IE68_POPTR, POPTR_T134700, B9IQL9_POPTR, B9MW52_POPTR, U5GF02_POPTR, U7DVX6_POPTR -> Mixed, incl. E3 ubiquitin-protein ligase RING1-like, and Zinc-ribbon
A0A2K1WPI8, A0A2K1X3F0, A0A2K1X3F5, A0A2K1XJG4, A0A2K1XM58, A0A2K1Y2G9, A0A2K1Y3H9, A0A2K1YAH8, A0A2K1YBA5, A0A2K1YJ35, A0A2K1YX40, A0A2K1YXA9, A0A2K1Z4A9, A0A2K1ZCJ3, A0A2K1ZCK3, A0A2K1ZP87, A0A2K1ZSP7, A0A2K1ZT25, A0A2K2ACC2, A0A2K2ACF1, A0A2K2B360, A0A2K2B9I4, A0A2K2BJW1, A0A2K2BVG6, A0A2K2C1B5, A0A2K2C2Z0, A0A3N7EHR8, A0A3N7FRB5, A0A3N7G0R1, B9GPP9_POPTR, B9GWA5_POPTR, B9H5V1_POPTR, B9H6H7_POPTR, B9HBT6_POPTR, B9HDL4_POPTR, B9HER1_POPTR, B9HMG4_POPTR, B9HTJ5_POPTR, B9HWQ1_POPTR, B9I4D3_POPTR, B9I601_POPTR, B9IAX9_POPTR, B9ID34_POPTR, B9IE68_POPTR, POPTR_T134700, B9IQL9_POPTR, B9MW52_POPTR, U7DVX6_POPTR -> Mixed, incl. E3 ubiquitin-protein ligase RING1-like, and Zinc-ribbon
A0A2K1XM58, A0A2K1Y3H9, A0A2K1YBA5, A0A2K1YJ35, A0A2K1YX40, A0A2K1Z4A9, A0A2K1ZCK3, A0A2K1ZP87, A0A2K1ZSP7, A0A2K1ZT25, A0A2K2ACC2, A0A2K2ACF1, A0A2K2B360, A0A2K2B9I4, A0A2K2BJW1, A0A2K2BVG6, A0A2K2C1B5, A0A3N7EHR8, A0A3N7FRB5, B9GPP9_POPTR, B9GWA5_POPTR, B9H5V1_POPTR, B9H6H7_POPTR, B9HDL4_POPTR, B9HER1_POPTR, B9HMG4_POPTR, B9HTJ5_POPTR, B9HWQ1_POPTR, B9I4D3_POPTR, B9IAX9_POPTR, POPTR_T134700, B9IQL9_POPTR, B9MW52_POPTR, U7DVX6_POPTR -> Mixed, incl. E3 ubiquitin-protein ligase RING1-like, and RING-H2 finger protein ATL67-70
A0A2K1XM58, A0A2K1YBA5, A0A2K1YJ35, A0A2K1YX40, A0A2K1Z4A9, A0A2K1ZCK3, A0A2K1ZSP7, A0A2K1ZT25, A0A2K2ACC2, A0A2K2ACF1, A0A2K2B360, A0A2K2BVG6, A0A2K2C1B5, A0A3N7EHR8, B9GPP9_POPTR, B9GWA5_POPTR, B9H5V1_POPTR, B9HDL4_POPTR, B9HER1_POPTR, B9HMG4_POPTR, B9HTJ5_POPTR, B9HWQ1_POPTR, B9I4D3_POPTR, B9IAX9_POPTR, B9IQL9_POPTR, B9MW52_POPTR, U7DVX6_POPTR -> Mixed, incl. E3 ubiquitin-protein ligase RING1-like, and Cellular response to freezing
A0A2K1XM58, A0A2K1YJ35, A0A2K1Z4A9, A0A2K1ZSP7, A0A2K1ZT25, A0A2K2ACF1, A0A2K2B360, A0A2K2BVG6, B9GPP9_POPTR, B9H5V1_POPTR, B9HTJ5_POPTR, B9HWQ1_POPTR, B9I4D3_POPTR, B9IQL9_POPTR, B9MW52_POPTR, U7DVX6_POPTR -> Mixed, incl. E3 ubiquitin-protein ligase RING1-like, and E3 ubiquitin-protein ligase BIG BROTHER
A0A2K1ZSP7, A0A2K2ACF1, A0A2K2BVG6, B9GPP9_POPTR, B9H5V1_POPTR, B9HTJ5_POPTR, B9I4D3_POPTR, B9IQL9_POPTR -> Mixed, incl. E3 ubiquitin-protein ligase RING1-like, and E3 ubiquitin-protein ligase BIG BROTHER
A0A2K1YX40, A0A2K1ZCK3, A0A3N7EHR8, B9HER1_POPTR, B9IAX9_POPTR -> Cellular response to freezing, and Regulator of chromosome condensation (RCC1) repeat
A0A2K1ZP87, A0A2K2B9I4, A0A3N7FRB5, B9H6H7_POPTR, POPTR_T134700 -> RING-H2 finger protein ATL67-70, and E3 ubiquitin-protein ligase MBR1/2-like
A0A2K1WPI8, A0A2K1X3F0, A0A2K1X3F5, A0A2K1XJG4, A0A2K1Y2G9, A0A2K1YAH8, A0A2K1YXA9, A0A2K1ZCJ3, A0A2K2C2Z0, A0A3N7G0R1, B9HBT6_POPTR, B9I601_POPTR, B9ID34_POPTR, B9IE68_POPTR -> Mixed, incl. Domain of unknown function DUF1117, and E3 ubiquitin-protein ligase RING1-like
A0A2K1X3F0, A0A2K1XJG4, A0A2K1YAH8, A0A2K1YXA9, A0A2K1ZCJ3, B9IE68_POPTR -> Mixed, incl. Domain of unknown function DUF1117, and E3 ubiquitin-protein ligase RING1-like
A0A2K1WPI8, A0A2K1X3F5, A0A2K1Y2G9, A0A2K2C2Z0, B9I601_POPTR, B9ID34_POPTR -> Mixed, incl. RING-H2 finger protein ATL1/ATL16-like, and Domain of unknown function DUF1117
A0A2K1WTD8, A0A2K1WVQ0, A0A2K1Y671, A0A2K1YMM0, A0A2K1YZK9, A0A2K1YZL5, A0A2K1Z255, A0A2K1ZRD6, A0A3N7FCD1, U5GF02_POPTR -> Mixed, incl. Putative RING-H2 finger protein ATL71-like, and RING-H2 finger protein ATL10/ATL75-79-like
A0A2K1WTD8, A0A2K1WVQ0, A0A2K1YMM0, A0A3N7FCD1, U5GF02_POPTR -> Mixed, incl. Putative RING-H2 finger protein ATL71-like, and RING-H2 finger protein ATL10/ATL75-79-like
A0A2K1Y671, A0A2K1YZK9, A0A2K1YZL5, A0A2K1Z255, A0A2K1ZRD6 -> Putative RING-H2 finger protein ATL71-like, and Domain of unknown function DUF1117
A0A2K1XI43, A0A2K1XXE5, A0A2K1Y9U4, B9HSC2_POPTR, B9IAY9_POPTR, B9N523_POPTR -> RPA-interacting protein, and Protein storage vacuole membrane
POPTR_T030300, A0A2K1WZI6, A0A2K2B312, A0A2K2BFQ7, A0A2K2BIM4, A0A2K2BUR7, A0A2K2CCM1, A0A3N7F9J1, A0A3N7G3Y7, B9GV12_POPTR, B9GXI1_POPTR, B9GXT2_POPTR, B9H582_POPTR, B9HFQ6_POPTR, B9HKN3_POPTR, B9HVJ2_POPTR, B9I4M6_POPTR, B9I8G7_POPTR, B9IIX9_POPTR, B9IL26_POPTR, B9IMV7_POPTR, B9MUK5_POPTR, U5FNS7_POPTR, U5GM79_POPTR, U5GRR7_POPTR -> Mixed, incl. RING-H2 finger protein ATL1/ATL16-like, and Putative RING-H2 finger protein ATL71-like
POPTR_T030300, A0A2K1WZI6, A0A2K2B312, A0A2K2BFQ7, A0A2K2BUR7, A0A3N7F9J1, A0A3N7G3Y7, B9GV12_POPTR, B9GXI1_POPTR, B9H582_POPTR, B9HKN3_POPTR, B9I4M6_POPTR, B9I8G7_POPTR, B9IL26_POPTR, B9IMV7_POPTR, B9MUK5_POPTR, U5FNS7_POPTR, U5GM79_POPTR, U5GRR7_POPTR -> Mixed, incl. RING-H2 finger protein ATL1/ATL16-like, and Putative RING-H2 finger protein ATL71-like
POPTR_T030300, A0A2K1WZI6, A0A2K2B312, A0A3N7F9J1, B9GV12_POPTR, B9I4M6_POPTR, B9IL26_POPTR, B9IMV7_POPTR, B9MUK5_POPTR, U5FNS7_POPTR, U5GRR7_POPTR -> Mixed, incl. RING-H2 finger protein ATL1/ATL16-like, and Proline-rich nuclear receptor coactivator motif
POPTR_T030300, A0A2K1WZI6, A0A3N7F9J1, B9GV12_POPTR, B9IL26_POPTR, B9IMV7_POPTR -> Mixed, incl. Proline-rich nuclear receptor coactivator motif, and E3 ubiquitin-protein ligase RING1-like
A0A2K2B312, B9I4M6_POPTR, B9MUK5_POPTR, U5FNS7_POPTR, U5GRR7_POPTR -> Mixed, incl. RING-H2 finger protein ATL1/ATL16-like, and Kelch
A0A2K1ZTR4, A0A2K2BNS4, A0A3N7F2B7, A9P870_POPTR, A9P8B5_POPTR, A9P8D7_POPTR, A9P8G8_POPTR, A9P8I6_POPTR, POPTR_T165500, A9P931_POPTR, A9P941_POPTR, A9P978_POPTR, A9P9G6_POPTR, A9P9G9_POPTR, A9P9M3_POPTR, A9P9N6_POPTR, A9PAM1_POPTR, A9PAT8_POPTR, A9PB00_POPTR, A9PB37_POPTR, A9PBE6_POPTR, A9PBE9_POPTR, A9PBL0_POPTR, A9PBR8_POPTR, A9PBT5_POPTR, POPTR_T161500, A9PBY3_POPTR, A9PC11_POPTR, A9PC42_POPTR, A9PCN1_POPTR, A9PCN3_POPTR, A9PD13_POPTR, A9PD39_POPTR, A9PDT3_POPTR, A9PF35_POPTR, A9PFA8_POPTR, A9PFX5_POPTR, POPTR_T159900, A9PGT6_POPTR, A9PH37_POPTR, A9PHS4_POPTR, A9PHS9_POPTR, A9PI77_POPTR, B9GFQ5_POPTR, B9GFS1_POPTR, B9GQP4_POPTR, B9GSR8_POPTR, B9HHM2_POPTR, B9HKY7_POPTR, B9I0P1_POPTR, B9I117_POPTR, B9I801_POPTR -> Cytosolic large ribosomal subunit
POPTR_T141400, A0A2K1ZPY0, A0A2K1ZQ81, A0A2K2AF51, A0A2K2ALX7, A0A2K2AZU0, A0A2K2BUW5, A0A2K2C3V8, A0A3N7ENH6, A9P9N9_POPTR, B9I2J2_POPTR, B9IA24_POPTR, B9IM54_POPTR, POPTR_T062900, U5G074_POPTR -> Mostly uncharacterized, incl. ZNRF4 /RNF13/RNF167, PA domain, and RING domain-containing protein NIP1/2-like
POPTR_T141400, A0A2K2AF51, A0A2K2ALX7, B9IA24_POPTR, POPTR_T062900 -> ZNRF4 /RNF13/RNF167, PA domain, and Ring finger
A0A2K1ZPY0, A0A2K1ZQ81, A0A2K2AZU0, A0A2K2C3V8, A9P9N9_POPTR, U5G074_POPTR -> Mixed, incl. Zinc finger, RING-CH-type, and Transmembrane receptor protein tyrosine kinase activity
A0A2K1X5Z9, A0A2K2BR22, A0A2K2C4W4, A0A3N7EZ66, B9GQ79_POPTR -> RING domain-containing protein NIP1/2-like, and E3 ubiquitin-protein ligase BIG BROTHER
A0A2K1WRP1, A0A2K1WRV9, A0A2K1WYL2, A0A2K1XLE2, A0A2K1XQU3, A0A2K1YSN9, A0A2K1YXI7, A0A2K2A3X8, A0A2K2B484, A0A2K2BVB3, A0A3N7EDG4, A0A3N7G9B5, POPTR_T081800, A9PGC5_POPTR, B9GII6_POPTR, B9GJ64_POPTR, B9GJJ3_POPTR, B9GKF5_POPTR, B9GQB6_POPTR, B9GWT6_POPTR, B9HCN8_POPTR, B9HJ71_POPTR, B9HLC0_POPTR, B9HMP9_POPTR, B9HP46_POPTR, B9HP64_POPTR, B9HTE6_POPTR, B9I0R1_POPTR, B9IB05_POPTR, B9IJX2_POPTR, U5FXS8_POPTR, U5GKF6_POPTR -> Mixed, incl. AKT phosphorylates targets in the cytosol, and Positive regulation of abscisic acid-activated signaling pathway
A0A2K1WRP1, A0A2K1WRV9, A0A2K1WYL2, A0A2K1XLE2, A0A2K1XQU3, A0A2K1YSN9, A0A2K2B484, A0A3N7EDG4, A9PGC5_POPTR, B9GII6_POPTR, B9GKF5_POPTR, B9GWT6_POPTR, B9HCN8_POPTR, B9HJ71_POPTR, B9HLC0_POPTR, B9HMP9_POPTR, B9HP46_POPTR, B9HP64_POPTR, B9HTE6_POPTR, B9IJX2_POPTR, U5FXS8_POPTR -> Mixed, incl. AKT phosphorylates targets in the cytosol, and Thylakoid soluble phosphoprotein TSP9
